(R)-pantothenate biosynthesis in Streptococcus vicugnae

Class: Cofactor biosynthesis. Proteins placed by automatic annotation (unreviewed entries).

Sub-pathway: (R)-pantoate from 3-methyl-2-oxobutanoate
Step 1 of 2: 3-methyl-2-oxobutanoate hydroxymethyltransferase (EC 2.1.2.11). Genes: panB (E0E04_01820, A0A4R5G796)
  (6R)-5,10-methylene-5,6,7,8-tetrahydrofolate + 3-methyl-2-oxobutanoate + H2O = 2-dehydropantoate + (6S)-5,6,7,8-tetrahydrofolate [RHEA:11824]
Step 2 of 2: 2-dehydropantoate 2-reductase (EC 1.1.1.169). Genes: E0E04_07590 (A0A4R5G4F2)
  (R)-pantoate + NADP(+) = 2-dehydropantoate + NADPH + H(+) [RHEA:16233]

Sub-pathway: beta-alanine from L-aspartate
Step 1 of 1: aspartate 1-decarboxylase (EC 4.1.1.11). Genes: panD (E0E04_01810, A0A4R5G6Y9)
  L-aspartate + H(+) = beta-alanine + CO2 [RHEA:19497]

Sub-pathway: (R)-pantothenate from (R)-pantoate and beta-alanine
Step 1 of 1: pantoate--beta-alanine ligase (AMP-forming) (EC 6.3.2.1). Genes: panC (E0E04_01815, A0A4R5G674)
  (R)-pantoate + beta-alanine + ATP = (R)-pantothenate + AMP + diphosphate + H(+) [RHEA:10912]
